AMP biosynthesis via de novo pathway in Notoacmeibacter ruber

Class: Purine metabolism. Proteins placed by automatic annotation (unreviewed entries).

Sub-pathway: AMP from IMP
Step 1 of 2: adenylosuccinate synthase (EC 6.3.4.4). Genes: purA (D8780_11055, A0A3L7JD40)
  IMP + L-aspartate + GTP = N(6)-(1,2-dicarboxyethyl)-AMP + GDP + phosphate + 2 H(+) [RHEA:15753]
Step 2 of 2: adenylosuccinate lyase (EC 4.3.2.2). Genes: D8780_07440 (A0A3L7JCM6)
  N(6)-(1,2-dicarboxyethyl)-AMP = fumarate + AMP [RHEA:16853]
  (2S)-2-[5-amino-1-(5-phospho-beta-D-ribosyl)imidazole-4-carboxamido]succinate = 5-amino-1-(5-phospho-beta-D-ribosyl)imidazole-4-carboxamide + fumarate [RHEA:23920]
